CTP biosynthesis via de novo pathway in Glycine soja

Class: Pyrimidine metabolism. Proteins placed by automatic annotation (unreviewed entries).

Sub-pathway: CTP from UDP
Step 2 of 2: CTP synthase (glutamine hydrolyzing) (EC 6.3.4.2). Genes: D0Y65_041669 (A0A0B2QT91), D0Y65_025701 (A0A0B2R825), D0Y65_042153 (A0A0B2S641), D0Y65_043205 (A0A445GGM0), D0Y65_020711 (A0A445JFB9), D0Y65_021394 (A0A445JIY5), D0Y65_021714 (A0A445JKE3), D0Y65_002669 (A0A445LIE7)
  UTP + L-glutamine + ATP + H2O = CTP + L-glutamate + ADP + phosphate + 2 H(+) [RHEA:26426]

Not placed at a step:
Other members. Genes: D0Y65_012735 (A0A0B2RHG2), D0Y65_054546 (A0A445F761), D0Y65_036744 (A0A445HG82), D0Y65_026192 (A0A445IIP9), D0Y65_027603 (A0A445IQ44), D0Y65_020584 (A0A445JEW0)
